# Propanoate metabolism - Streptomyces spectabilis
KEGG pathway sspb00640
Organism: Streptomyces spectabilis (Prokaryotes > Bacteria > Actinomycetota > Streptomyces)
Genes are placed on KEGG's reference pathway by orthology. The organism may not use every step.
Class: Metabolism > Carbohydrate metabolism

[Propanoyl-CoA metabolism, propanoyl-CoA => succinyl-CoA (module M00741, complete in this genome)]
(1) Propanoyl-CoA => (S)-Methylmalonyl-CoA. ATP + Propanoyl-CoA + HCO3- <=> ADP + Orthophosphate + (S)-Methylmalonyl-CoA (R01859, EC 6.4.1.3). Catalysed by acetyl-CoA/propionyl-CoA/long-chain acyl-CoA carboxylase, biotin carboxylase, biotin carboxyl carrier protein: CP982_26445; propionyl-CoA/long-chain acyl-CoA carboxylase carboxyl transferase subunit: CP982_26470; acyl-CoA carboxylase epsilon subunit: CP982_26465.
(2) (S)-Methylmalonyl-CoA <=> (R)-Methylmalonyl-CoA. (R)-Methylmalonyl-CoA <=> (S)-Methylmalonyl-CoA (R02765, EC 5.1.99.1). Catalysed by methylmalonyl-CoA/ethylmalonyl-CoA epimerase: mce (CP982_28625).
(3) (R)-Methylmalonyl-CoA <=> Succinyl-CoA (R00833, EC 5.4.99.2). Catalysed by methylmalonyl-CoA mutase: CP982_06755, CP982_06760.

[Further reactions]
  Propanoyl-CoA <=> Propenoyl-CoA. Propanoyl-CoA + Oxygen <=> Propenoyl-CoA + Hydrogen peroxide (R12356, EC 1.3.3.6). Catalysed by acyl-CoA oxidase: CP982_00470.
  Propenoyl-CoA <=> 3-Hydroxypropionyl-CoA. 3-Hydroxypropionyl-CoA <=> Propenoyl-CoA + H2O (R03045, EC 4.2.1.17). Catalysed by enoyl-CoA hydratase: CP982_29065, CP982_37525; 3-hydroxyacyl-CoA dehydrogenase / enoyl-CoA hydratase / 3-hydroxybutyryl-CoA epimerase: CP982_34035.
  3-Oxopropanoate => Acetyl-CoA. 3-Oxopropanoate + CoA + NAD+ <=> Acetyl-CoA + CO2 + NADH + H+ (R00705, EC 1.2.1.18, 1.2.1.27). Catalysed by malonate-semialdehyde dehydrogenase (acetylating) / methylmalonate-semialdehyde dehydrogenase: mmsA (CP982_16290), CP982_37505.
  3-Oxopropanoate => Acetyl-CoA. 3-Oxopropanoate + CoA + NADP+ <=> Acetyl-CoA + CO2 + NADPH + H+ (R00706, EC 1.2.1.18). Catalysed by malonate-semialdehyde dehydrogenase (acetylating) / methylmalonate-semialdehyde dehydrogenase: mmsA, CP982_37505.
  (Z)-But-2-ene-1,2,3-tricarboxylate <=> (2S,3R)-3-Hydroxybutane-1,2,3-tricarboxylate. (2S,3R)-3-Hydroxybutane-1,2,3-tricarboxylate <=> (Z)-But-2-ene-1,2,3-tricarboxylate + H2O (R04425, EC 4.2.1.99). Catalysed by aconitate hydratase A / 2-methylisocitrate dehydratase: acnA (CP982_31495).
  (2S,3R)-3-Hydroxybutane-1,2,3-tricarboxylate <=> Succinate. (2S,3R)-3-Hydroxybutane-1,2,3-tricarboxylate <=> Pyruvate + Succinate (R00409, EC 4.1.3.30). Catalysed by isocitrate/methylisocitrate lyase: aceA (CP982_04415).
  Propanoyl-CoA <=> Propionyladenylate. Propionyladenylate + CoA <=> AMP + Propanoyl-CoA (R00926, EC 6.2.1.1). Catalysed by acetyl-CoA synthetase: acs (CP982_23265), CP982_32460.
  Propionyladenylate <=> Propanoate. ATP + Propanoate <=> Diphosphate + Propionyladenylate (R01354, EC 6.2.1.1). Catalysed by acetyl-CoA synthetase: acs, CP982_32460.
  Propanoate <=> Propanoyl-CoA. ATP + Propanoate + CoA <=> ADP + Orthophosphate + Propanoyl-CoA (R00920, EC 6.2.1.13). Catalysed by acetate---CoA ligase (ADP-forming): CP982_19355.
  Propanoyl phosphate <=> Propanoyl-CoA. Propanoyl-CoA + Orthophosphate <=> Propanoyl phosphate + CoA (R00921, EC 2.3.1.8). Catalysed by phosphate acetyltransferase: CP982_28805.
  2-Oxobutanoate <=> Propanoyl-CoA. 2-Oxobutanoate + CoA <=> Propanoyl-CoA + Formate (R06987, EC 2.3.1.54). Catalysed by formate C-acetyltransferase: pflB (CP982_40160).
  Thiamin diphosphate + 2-Oxobutanoate => 2-(alpha-Hydroxypropyl)thiamine diphosphate. 2-Oxobutanoate + Thiamin diphosphate <=> 2-(alpha-Hydroxypropyl)thiamine diphosphate + CO2 (R10996, EC 1.2.4.4). Catalysed by 2-oxoisovalerate dehydrogenase E1 component subunit alpha: pdhA (CP982_22055), pdhA (CP982_22130); 2-oxoisovalerate dehydrogenase E1 component subunit beta: CP982_22060, CP982_22135.
  2-(alpha-Hydroxypropyl)thiamine diphosphate + Enzyme N6-(lipoyl)lysine <=> Enzyme N6-(S-propyldihydrolipoyl)lysine + Thiamin diphosphate (R10997, EC 1.2.4.4). Catalysed by 2-oxoisovalerate dehydrogenase E1 component subunit alpha: pdhA; 2-oxoisovalerate dehydrogenase E1 component subunit beta: CP982_22060, CP982_22135.
  Enzyme N6-(S-propyldihydrolipoyl)lysine => Enzyme N6-(dihydrolipoyl)lysine + Propanoyl-CoA. Propanoyl-CoA + Enzyme N6-(dihydrolipoyl)lysine <=> CoA + Enzyme N6-(S-propyldihydrolipoyl)lysine (R10998, EC 2.3.1.168). Catalysed by 2-oxoisovalerate dehydrogenase E2 component (dihydrolipoyl transacylase): CP982_22065, CP982_22140.
  Enzyme N6-(dihydrolipoyl)lysine => Enzyme N6-(lipoyl)lysine. Enzyme N6-(dihydrolipoyl)lysine + NAD+ <=> Enzyme N6-(lipoyl)lysine + NADH + H+ (R07618, EC 1.8.1.4). Catalysed by dihydrolipoyl dehydrogenase: lpdA (CP982_06360), lpdA (CP982_12730).
  Propanoate <=> Propanoyl phosphate. ATP + Propanoate <=> ADP + Propanoyl phosphate (R01353, EC 2.7.2.1). Catalysed by acetate kinase: CP982_28800.
  beta-Alanine <=> 3-Oxopropanoate. beta-Alanine + 2-Oxoglutarate <=> 3-Oxopropanoate + L-Glutamate (R00908, EC 2.6.1.19). Catalysed by 4-aminobutyrate aminotransferase: CP982_32900, CP982_36240; 4-aminobutyrate aminotransferase / (S)-3-amino-2-methylpropionate transaminase / 5-aminovalerate transaminase: gabT (CP982_30180), CP982_36655.
  Acetyl-CoA => Malonyl-CoA. ATP + Acetyl-CoA + HCO3- <=> ADP + Orthophosphate + Malonyl-CoA (R00742, EC 6.4.1.2). Catalysed by acetyl-CoA/propionyl-CoA/long-chain acyl-CoA carboxylase, biotin carboxylase, biotin carboxyl carrier protein: CP982_26445.
  (S)-Methylmalonate semialdehyde => Propanoyl-CoA. (S)-Methylmalonate semialdehyde + CoA + NAD+ <=> Propanoyl-CoA + CO2 + NADH + H+ (R00935, EC 1.2.1.27). Catalysed by malonate-semialdehyde dehydrogenase (acetylating) / methylmalonate-semialdehyde dehydrogenase: mmsA, CP982_37505.
  Succinate <=> Succinyl-CoA. ATP + Succinate + CoA <=> ADP + Orthophosphate + Succinyl-CoA (R00405, EC 6.2.1.5). Catalysed by succinyl-CoA synthetase alpha subunit: sucD (CP982_25720), sucD (CP982_33605); succinyl-CoA synthetase beta subunit: CP982_25715, CP982_33600.

[Modules complete in this genome]
  Propanoyl-CoA metabolism, propanoyl-CoA => succinyl-CoA (M00741)
